AMP biosynthesis via de novo pathway in Adhaeribacter rhizoryzae

Class: Purine metabolism. Proteins placed by automatic annotation (unreviewed entries).

Sub-pathway: AMP from IMP
Step 1 of 2: adenylosuccinate synthase (EC 6.3.4.4). Genes: purA (F0145_03230, A0A5M6DTY5)
  IMP + L-aspartate + GTP = N(6)-(1,2-dicarboxyethyl)-AMP + GDP + phosphate + 2 H(+) [RHEA:15753]
Step 2 of 2: adenylosuccinate lyase (EC 4.3.2.2). Genes: purB (F0145_08665, A0A5M6DIT6)
  N(6)-(1,2-dicarboxyethyl)-AMP = fumarate + AMP [RHEA:16853]
  (2S)-2-[5-amino-1-(5-phospho-beta-D-ribosyl)imidazole-4-carboxamido]succinate = 5-amino-1-(5-phospho-beta-D-ribosyl)imidazole-4-carboxamide + fumarate [RHEA:23920]
